Pathway: Thiamine metabolism - Corallococcus macrosporus HW-1
KEGG pathway mfu00730
Organism: Corallococcus macrosporus HW-1 (Prokaryotes > Bacteria > Myxococcota > Corallococcus)
The steps and any description are KEGG's general ones. This genome's genes are matched to them by orthology.
Class: Metabolism > Metabolism of cofactors and vitamins

Thiamine biosynthesis, prokaryotes, AIR (+ DXP/glycine) => TMP/TPP (module M00895, partly present)
1) Sulfur-carrier protein => Adenylyl-[sulfur-carrier protein]. Reaction R07459. No gene is listed for this step.
2) Adenylyl-[sulfur-carrier protein] => Thiocarboxy-[sulfur-carrier protein]. Reaction R07461. No gene is listed for this step.
3) New starting compound: Glycine => Iminoglycine. Glycine + Oxygen <=> Iminoglycine + Hydrogen peroxide (R07463, EC 1.4.3.19). Catalysed by glycine oxidase: LILAB_30750, LILAB_29295, LILAB_34835.
4) 1-Deoxy-D-xylulose 5-phosphate + Iminoglycine + Thiocarboxy-[sulfur-carrier protein] => 2-[(2R,5Z)-2-Carboxy-4-methylthiazol-5(2H)-ylidene]ethyl phosphate. 1-Deoxy-D-xylulose 5-phosphate + Iminoglycine + Thiocarboxy-[sulfur-carrier protein] <=> 2-[(2R,5Z)-2-Carboxy-4-methylthiazol-5(2H)-ylidene]ethyl phosphate + Sulfur-carrier protein + 2 H2O (R10247, EC 2.8.1.10). Catalysed by thiazole synthase: thiG (LILAB_24120).
5) 2-[(2R,5Z)-2-Carboxy-4-methylthiazol-5(2H)-ylidene]ethyl phosphate => 2-(2-Carboxy-4-methylthiazol-5-yl)ethyl phosphate. Reaction R09977. No gene is listed for this step.
6) New starting compound: Aminoimidazole ribotide => 4-Amino-2-methyl-5-(phosphooxymethyl)pyrimidine. Aminoimidazole ribotide + S-Adenosyl-L-methionine <=> 4-Amino-2-methyl-5-(phosphooxymethyl)pyrimidine + 5'-Deoxyadenosine + L-Methionine + Formate + CO (R03472, EC 4.1.99.17). Catalysed by phosphomethylpyrimidine synthase: LILAB_29315.
7) 4-Amino-2-methyl-5-(phosphooxymethyl)pyrimidine => 4-Amino-5-hydroxymethyl-2-methylpyrimidine diphosphate. ATP + 4-Amino-2-methyl-5-(phosphooxymethyl)pyrimidine <=> ADP + 4-Amino-5-hydroxymethyl-2-methylpyrimidine diphosphate (R04509, EC 2.7.4.7). Catalysed by hydroxymethylpyrimidine/phosphomethylpyrimidine kinase: LILAB_19145, LILAB_33365.
8) 4-Amino-5-hydroxymethyl-2-methylpyrimidine diphosphate + 2-(2-Carboxy-4-methylthiazol-5-yl)ethyl phosphate => Thiamin monophosphate. 4-Amino-5-hydroxymethyl-2-methylpyrimidine diphosphate + 2-(2-Carboxy-4-methylthiazol-5-yl)ethyl phosphate <=> Thiamin monophosphate + Diphosphate + CO2 (R10712, EC 2.5.1.3). Catalysed by thiamine-phosphate pyrophosphorylase: LILAB_33375, LILAB_24115.
9) Thiamin monophosphate => Thiamin diphosphate. ATP + Thiamin monophosphate <=> ADP + Thiamin diphosphate (R00617, EC 2.7.4.16). Catalysed by thiamine-monophosphate kinase: LILAB_12975.

Thiamine salvage pathway, HMP/HET => TMP (module M00899, partly present)
1) 5-(2-Hydroxyethyl)-4-methylthiazole => 4-Methyl-5-(2-phosphooxyethyl)thiazole. Reaction R04448. No gene is listed for this step.
2) New starting compound: 4-Amino-5-hydroxymethyl-2-methylpyrimidine => 4-Amino-2-methyl-5-(phosphooxymethyl)pyrimidine. ATP + 4-Amino-5-hydroxymethyl-2-methylpyrimidine <=> ADP + 4-Amino-2-methyl-5-(phosphooxymethyl)pyrimidine (R03471, EC 2.7.1.49). Catalysed by hydroxymethylpyrimidine/phosphomethylpyrimidine kinase: LILAB_19145, LILAB_33365.
3) 4-Amino-2-methyl-5-(phosphooxymethyl)pyrimidine => 4-Amino-5-hydroxymethyl-2-methylpyrimidine diphosphate. Reaction R04509 (LILAB_19145, LILAB_33365), as in step 7 of module M00895.
4) 4-Amino-5-hydroxymethyl-2-methylpyrimidine diphosphate + 4-Methyl-5-(2-phosphooxyethyl)thiazole => Thiamin monophosphate. 4-Amino-5-hydroxymethyl-2-methylpyrimidine diphosphate + 4-Methyl-5-(2-phosphooxyethyl)thiazole <=> Diphosphate + Thiamin monophosphate (R03223, EC 2.5.1.3). Catalysed by thiamine-phosphate pyrophosphorylase: LILAB_33375, LILAB_24115.

Further reactions
  Thiamin monophosphate => Thiamine. Thiamin monophosphate + H2O <=> Thiamine + Orthophosphate (R02135, EC 3.1.3.100). Catalysed by ribosome biogenesis GTPase / thiamine phosphate phosphatase: LILAB_19080.
  Thiamin diphosphate => Thiamin monophosphate. Thiamin diphosphate + H2O <=> Thiamin monophosphate + Orthophosphate (R00615, EC 3.6.1.-). Catalysed by ribosome biogenesis GTPase / thiamine phosphate phosphatase: LILAB_19080.
  Thiamin diphosphate => Thiamin triphosphate. Thiamin diphosphate + ADP <=> Thiamin triphosphate + AMP (R11319, EC 2.7.4.3). Catalysed by adenylate kinase: LILAB_24385.
  Thiamine => 5-(2-Hydroxyethyl)-4-methylthiazole. Thiamine + Pyridine <=> Heteropyrithiamine + 5-(2-Hydroxyethyl)-4-methylthiazole (R02863, EC 2.5.1.2). Catalysed by thiamine pyridinylase: LILAB_30640.
  D-Glyceraldehyde 3-phosphate + Pyruvate => 1-Deoxy-D-xylulose 5-phosphate. Pyruvate + D-Glyceraldehyde 3-phosphate <=> 1-Deoxy-D-xylulose 5-phosphate + CO2 (R05636, EC 2.2.1.7). Catalysed by 1-deoxy-D-xylulose-5-phosphate synthase: LILAB_31155.
  [Enzyme]-cysteine + L-Cysteine => [Enzyme]-S-sulfanylcysteine. [Enzyme]-cysteine + L-Cysteine <=> [Enzyme]-S-sulfanylcysteine + L-Alanine (R07460, EC 2.8.1.7). Catalysed by cysteine desulfurase: LILAB_32910, LILAB_22655.
